One subsystem of AGORA2 Coprococcus eutactus ERR1022477, a genome-scale metabolic model of Coprococcus eutactus ERR1022477, version 2.01: 4 reactions and 6 genes.

- Acetoacetate + ATP + Coenzyme A => Acetoacetyl-CoA + AMP + Diphosphate in the cytosol. Acetoacetyl Coenzyme A:Acetate Coa-Transferase (EC 6.2.1.16), encoded by unknown gene and (ERR1022477.contigs.RAST.CDS.1245 or ERR1022477.contigs.RAST.CDS.262 or ERR1022477.contigs.RAST.CDS.2411). Rhea 16120; KEGG R01357; MetaNetX MNXR95136.
- 2-Oxobutanoate + Coenzyme A => Formate + Propanoyl-CoA in the cytosol. 2-Oxobutanoate formate lyase (EC 2.3.1.54), encoded by ERR1022477.contigs.RAST.CDS.2326. MetaNetX MNXR3938.
- hydrogenphosphate + Propanoyl-CoA => Coenzyme A + Propanoyl phosphate in the cytosol. Phosphate acetyltransferase (EC 2.3.1.8), encoded by ERR1022477.contigs.RAST.CDS.2184. MetaNetX MNXR4501.
- ADP + Propanoyl phosphate <=> ATP + Propionate in the cytosol. Propionate kinase (EC 2.7.2.1), encoded by ERR1022477.contigs.RAST.CDS.2183. MetaNetX MNXR4375.

Genes: ERR1022477.contigs.RAST.CDS.1245, ERR1022477.contigs.RAST.CDS.262, ERR1022477.contigs.RAST.CDS.2411, ERR1022477.contigs.RAST.CDS.2326, ERR1022477.contigs.RAST.CDS.2183, ERR1022477.contigs.RAST.CDS.2184

Subsystem: Propanoate metabolism